A KEGG organism pathway
Organism: Actinocatenispora thailandica (Prokaryotes > Bacteria > Actinomycetota > Actinocatenispora)
The steps and any description are KEGG's general ones. This genome's genes are matched to them by orthology.

Reaction sequence 1:
1) L-Methionine => S-Adenosyl-L-methionine. Orthophosphate + Diphosphate + S-Adenosyl-L-methionine <=> ATP + L-Methionine + H2O (R00177, EC 2.5.1.6). Catalysed by S-adenosylmethionine synthetase: Athai_38680, metK (Athai_28130).
2) S-Adenosyl-L-methionine => S-Adenosyl-L-homocysteine. S-Adenosyl-L-methionine + DNA cytosine <=> S-Adenosyl-L-homocysteine + 5-Methylcytosine in DNA (R04858, EC 2.1.1.37). Catalysed by DNA (cytosine-5)-methyltransferase 1: Athai_46590, Athai_50890.
3) S-Adenosyl-L-homocysteine => L-Homocysteine. S-Adenosyl-L-homocysteine + H2O <=> Adenosine + L-Homocysteine (R00192, EC 3.13.2.1). Catalysed by adenosylhomocysteinase: ahcY_1 (Athai_38220), ahcY_2 (Athai_38290).
4) L-Serine + L-Homocysteine => L-Cystathionine. L-Serine + L-Homocysteine <=> L-Cystathionine + H2O (R01290, EC 4.2.1.22). Catalysed by cystathionine beta-synthase: Athai_05410.

Reaction sequence 2 (genes listed for only part of it):
1) L-Aspartate => 4-Phospho-L-aspartate. ATP + L-Aspartate <=> ADP + 4-Phospho-L-aspartate (R00480, EC 2.7.2.4). Catalysed by aspartate kinase: lysC (Athai_57940).
2) 4-Phospho-L-aspartate => L-Aspartate 4-semialdehyde. L-Aspartate 4-semialdehyde + Orthophosphate + NADP+ <=> 4-Phospho-L-aspartate + NADPH + H+ (R02291, EC 1.2.1.11). Catalysed by aspartate-semialdehyde dehydrogenase: asd_2 (Athai_57950), asd_1 (Athai_23940).
3) L-Aspartate 4-semialdehyde <=> L-Homoserine. L-Homoserine + NAD+ <=> L-Aspartate 4-semialdehyde + NADH + H+ (R01773, EC 1.1.1.3). Catalysed by homoserine dehydrogenase: thrA (Athai_36000). Alternatively: L-Homoserine + NADP+ <=> L-Aspartate 4-semialdehyde + NADPH + H+ (R01775, EC 1.1.1.3). Catalysed by homoserine dehydrogenase: thrA.
4) L-Homoserine <=> O-Succinyl-L-homoserine. Reaction R01777. No gene is listed for this step.
5) O-Succinyl-L-homoserine => L-Cystathionine. O-Succinyl-L-homoserine + L-Cysteine <=> L-Cystathionine + Succinate (R03260, EC 2.5.1.48). Catalysed by cystathionine gamma-synthase: Athai_05470.
6) From the product of step 3: L-Homoserine => O-Phospho-L-homoserine. ATP + L-Homoserine <=> ADP + O-Phospho-L-homoserine (R01771, EC 2.7.1.39). Catalysed by homoserine kinase: thrB (Athai_35890).
7) O-Phospho-L-homoserine => L-Cystathionine. Reaction R13363. No gene is listed for this step.
8) L-Cystathionine => L-Homocysteine. L-Cystathionine + H2O <=> L-Homocysteine + Ammonia + Pyruvate (R01286, EC 4.4.1.13). Catalysed by cysteine-S-conjugate beta-lyase: Athai_26610.
9) L-Homocysteine => L-Methionine. 5-Methyltetrahydrofolate + L-Homocysteine <=> Tetrahydrofolate + L-Methionine (R00946, EC 2.1.1.13). Catalysed by 5-methyltetrahydrofolate--homocysteine methyltransferase: metH (Athai_31540). Alternatively: 5-Methyltetrahydropteroyltri-L-glutamate + L-Homocysteine <=> Tetrahydropteroyltri-L-glutamate + L-Methionine (R04405, EC 2.1.1.14). Catalysed by 5-methyltetrahydropteroyltriglutamate--homocysteine methyltransferase: Athai_32660.

Further reactions:
  5'-Methylthioadenosine => S-Methyl-5-thio-D-ribose 1-phosphate. 5'-Methylthioadenosine + Orthophosphate <=> Adenine + S-Methyl-5-thio-D-ribose 1-phosphate (R01402, EC 2.4.2.28). Catalysed by 5'-methylthioadenosine phosphorylase: Athai_08720.
  S-Methyl-5-thio-D-ribose 1-phosphate <=> S-Methyl-5-thio-D-ribulose 1-phosphate (R04420, EC 5.3.1.23). Catalysed by methylthioribose-1-phosphate isomerase: Athai_59280.
  L-Cystathionine <=> L-Cysteine. L-Cystathionine + H2O <=> L-Cysteine + Ammonia + 2-Oxobutanoate (R01001, EC 4.4.1.1). Catalysed by cystathionine gamma-lyase: cysA (Athai_22330).
  O-Acetyl-L-serine + Hydrogen sulfide => L-Cysteine. O-Acetyl-L-serine + Hydrogen sulfide <=> L-Cysteine + Acetate (R00897, EC 2.5.1.47). Catalysed by cysteine synthase: Athai_55780.
  O-Acetyl-L-homoserine => L-Homocysteine. O-Acetyl-L-homoserine + Thiosulfate + Thioredoxin + H+ <=> L-Homocysteine + Sulfite + Thioredoxin disulfide + Acetate (R02026). Catalysed by cystathionine gamma-synthase: Athai_05470.
  O-Acetyl-L-homoserine => L-Cystathionine. O-Acetyl-L-homoserine + L-Cysteine <=> L-Cystathionine + Acetate (R03217, EC 2.5.1.48). Catalysed by cystathionine gamma-synthase: Athai_05470.
  O-Succinyl-L-homoserine => 2-Oxobutanoate. O-Succinyl-L-homoserine + H2O <=> 2-Oxobutanoate + Succinate + Ammonia (R00999, EC 2.5.1.48). Catalysed by cystathionine gamma-synthase: Athai_05470.
  2-Oxobutanoate <=> (S)-2-Aminobutanoate. (S)-2-Aminobutanoate + 2-Oxoglutarate <=> 2-Oxobutanoate + L-Glutamate (R10991, EC 2.6.1.42). Catalysed by branched-chain amino acid aminotransferase: ilvE (Athai_22100).
  O-Succinyl-L-homoserine => L-Homocysteine. O-Succinyl-L-homoserine + Hydrogen sulfide <=> L-Homocysteine + Succinate (R01288, EC 2.5.1.48). Catalysed by cystathionine gamma-synthase: Athai_05470.
  L-Cysteine <=> Pyruvate. L-Cysteine + H2O <=> Hydrogen sulfide + Pyruvate + Ammonia (R00782, EC 4.4.1.1, 4.4.1.13). Catalysed by cystathionine gamma-lyase: cysA; cysteine-S-conjugate beta-lyase: Athai_26610.
  Mercaptopyruvate => Pyruvate. Mercaptopyruvate + Thioredoxin <=> Hydrogen sulfide + Pyruvate + Thioredoxin disulfide (R03105, EC 2.8.1.2). Catalysed by thiosulfate/3-mercaptopyruvate sulfurtransferase: Athai_00540, sseA (Athai_20700).
  L-Cysteate => HSO3- + Pyruvate. L-Cysteate + H2O <=> Pyruvate + HSO3- + Ammonia (R07634, EC 4.4.1.25). Catalysed by L-cysteate sulfo-lyase: Athai_62100.
  D-Cysteine => Pyruvate. D-Cysteine + H2O <=> Hydrogen sulfide + Ammonia + Pyruvate (R01874, EC 4.4.1.15). Catalysed by D-cysteine desulfhydrase: Athai_13750.
  L-Cystine => Thiocysteine. L-Cystine + H2O <=> Pyruvate + Ammonia + Thiocysteine (R02408, EC 4.4.1.1, 4.4.1.13). Catalysed by cystathionine gamma-lyase: cysA; cysteine-S-conjugate beta-lyase: Athai_26610.
  L-Serine => Dehydroalanine. L-Serine <=> Dehydroalanine + H2O (R00590, EC 4.3.1.17). Catalysed by L-serine dehydratase: sdaA (Athai_03720).
  O-Phospho-L-serine <=> 3-Phosphonooxypyruvate. O-Phospho-L-serine + 2-Oxoglutarate <=> 3-Phosphonooxypyruvate + L-Glutamate (R04173, EC 2.6.1.52). Catalysed by phosphoserine aminotransferase: serC (Athai_03590).
  3-Phosphonooxypyruvate <=> 3-Phospho-D-glycerate. 3-Phospho-D-glycerate + NAD+ <=> 3-Phosphonooxypyruvate + NADH + H+ (R01513, EC 1.1.1.95). Catalysed by D-3-phosphoglycerate dehydrogenase / 2-oxoglutarate reductase: serA (Athai_32980), Athai_64310.
  O-Phospho-L-serine => L-Cysteine. O-Phospho-L-serine + Hydrogen sulfide <=> L-Cysteine + Orthophosphate (R07274, EC 2.5.1.47). Catalysed by cysteine synthase: Athai_55780.
  L-Methionine S-oxide => L-Methionine. L-Methionine + Thioredoxin disulfide + H2O <=> L-Methionine S-oxide + Thioredoxin (R02025, EC 1.8.4.14). Catalysed by L-methionine (R)-S-oxide reductase: Athai_60690.
  (2R)-3-Sulfolactate <=> 3-Sulfopyruvate. (2R)-3-Sulfolactate + NAD+ <=> 3-Sulfopyruvate + NADH + H+ (R07136, EC 1.1.1.37). Catalysed by malate dehydrogenase: mdh_2 (Athai_52080), mdh_1 (Athai_26300).
  D-Cysteate + H2O <=> Pyruvate + HSO3- + Ammonia (R13759). Catalysed by L-cysteate sulfo-lyase: Athai_62100.

This pathway is Cysteine and methionine metabolism - Actinocatenispora thailandica.
KEGG pathway atl00270
Class: Metabolism > Amino acid metabolism

Cysteine and methionine are sulfur-containing amino acids. Cysteine is synthesized from serine through different pathways in different organism groups. In bacteria and plants, cysteine is converted from serine (via acetylserine) by transfer of hydrogen sulfide. In animals, methionine-derived homocysteine is used as sulfur source and its condensation product with serine (cystathionine) is converted to cysteine. Cysteine is metabolized to pyruvate in multiple routes. Methionine is an essential amino acid, which animals cannot synthesize. In bacteria and plants, methionine is synthesized from aspartate. S-Adenosylmethionine (SAM), synthesized from methionine and ATP, is a methyl group donor in many important transfer reactions including DNA methylation for regulation of gene expression. SAM may also be used to regenerate methionine in the methionine salvage pathway.

Modules complete in this genome:
  Methionine degradation (M00035)
  Cysteine biosynthesis, homocysteine + serine => cysteine (M00338)
